Organism: Actinomarinicola tropica. Proteins placed by automatic annotation (unreviewed entries).

Member: thymidylate synthase (EC 2.1.1.45). Genes: thyA (GH723_12035, A0A5Q2RMY5)
  dUMP + (6R)-5,10-methylene-5,6,7,8-tetrahydrofolate = 7,8-dihydrofolate + dTMP [RHEA:12104]

Pathway: dTTP biosynthesis (pyrimidine metabolism) in Actinomarinicola tropica.
